A KEGG organism pathway
Organism: Renibacterium salmoninarum (Prokaryotes > Bacteria > Actinomycetota > Renibacterium)
The steps and any description are KEGG's general ones. This genome's genes are matched to them by orthology.

Reaction sequence 1
(1) 5-Phospho-alpha-D-ribose 1-diphosphate + L-Glutamine => 5-Phosphoribosylamine. 5-Phosphoribosylamine + Diphosphate + L-Glutamate <=> L-Glutamine + 5-Phospho-alpha-D-ribose 1-diphosphate + H2O (R01072, EC 2.4.2.14). Catalysed by amidophosphoribosyltransferase: RSal33209_1862.
(2) 5-Phosphoribosylamine => 5'-Phosphoribosylglycinamide. ATP + 5-Phosphoribosylamine + Glycine <=> ADP + Orthophosphate + 5'-Phosphoribosylglycinamide (R04144, EC 6.3.4.13). Catalysed by phosphoribosylamine---glycine ligase: RSal33209_1858.
(3) 5'-Phosphoribosylglycinamide => 5'-Phosphoribosyl-N-formylglycinamide. 10-Formyltetrahydrofolate + 5'-Phosphoribosylglycinamide <=> Tetrahydrofolate + 5'-Phosphoribosyl-N-formylglycinamide (R04325, EC 2.1.2.2). Catalysed by phosphoribosylglycinamide formyltransferase 1: RSal33209_0228.
(4) 5'-Phosphoribosyl-N-formylglycinamide => 2-(Formamido)-N1-(5'-phosphoribosyl)acetamidine. ATP + 5'-Phosphoribosyl-N-formylglycinamide + L-Glutamine + H2O <=> ADP + Orthophosphate + 2-(Formamido)-N1-(5'-phosphoribosyl)acetamidine + L-Glutamate (R04463, EC 6.3.5.3). Catalysed by phosphoribosylformylglycinamidine synthase subunit PurS: purS (RSal33209_3374); phosphoribosylformylglycinamidine synthase subunit PurQ / glutaminase: RSal33209_3375; phosphoribosylformylglycinamidine synthase subunit PurL: RSal33209_3376.
(5) 2-(Formamido)-N1-(5'-phosphoribosyl)acetamidine => Aminoimidazole ribotide. ATP + 2-(Formamido)-N1-(5'-phosphoribosyl)acetamidine <=> ADP + Orthophosphate + Aminoimidazole ribotide (R04208, EC 6.3.3.1). Catalysed by phosphoribosylformylglycinamidine cyclo-ligase: RSal33209_1863.
(6) Aminoimidazole ribotide => 5-Carboxyamino-1-(5-phospho-D-ribosyl)imidazole. ATP + Aminoimidazole ribotide + HCO3- <=> ADP + Orthophosphate + 5-Carboxyamino-1-(5-phospho-D-ribosyl)imidazole (R07404, EC 6.3.4.18). Catalysed by 5-(carboxyamino)imidazole ribonucleotide synthase: RSal33209_3023.
(7) 5-Carboxyamino-1-(5-phospho-D-ribosyl)imidazole <=> 1-(5-Phospho-D-ribosyl)-5-amino-4-imidazolecarboxylate (R07405, EC 5.4.99.18). Catalysed by 5-(carboxyamino)imidazole ribonucleotide mutase: RSal33209_3024.
(8) 1-(5-Phospho-D-ribosyl)-5-amino-4-imidazolecarboxylate <=> 1-(5'-Phosphoribosyl)-5-amino-4-(N-succinocarboxamide)-imidazole. ATP + 1-(5-Phospho-D-ribosyl)-5-amino-4-imidazolecarboxylate + L-Aspartate <=> ADP + Orthophosphate + 1-(5'-Phosphoribosyl)-5-amino-4-(N-succinocarboxamide)-imidazole (R04591, EC 6.3.2.6). Catalysed by phosphoribosylaminoimidazole-succinocarboxamide synthase: RSal33209_1857.
(9) 1-(5'-Phosphoribosyl)-5-amino-4-(N-succinocarboxamide)-imidazole <=> 1-(5'-Phosphoribosyl)-5-amino-4-imidazolecarboxamide. 1-(5'-Phosphoribosyl)-5-amino-4-(N-succinocarboxamide)-imidazole <=> Fumarate + 1-(5'-Phosphoribosyl)-5-amino-4-imidazolecarboxamide (R04559, EC 4.3.2.2). Catalysed by adenylosuccinate lyase: RSal33209_0629.
(10) 1-(5'-Phosphoribosyl)-5-amino-4-imidazolecarboxamide => 1-(5'-Phosphoribosyl)-5-formamido-4-imidazolecarboxamide. 10-Formyltetrahydrofolate + 1-(5'-Phosphoribosyl)-5-amino-4-imidazolecarboxamide <=> Tetrahydrofolate + 1-(5'-Phosphoribosyl)-5-formamido-4-imidazolecarboxamide (R04560, EC 2.1.2.3). Catalysed by phosphoribosylaminoimidazolecarboxamide formyltransferase / IMP cyclohydrolase: RSal33209_0241.
(11) 1-(5'-Phosphoribosyl)-5-formamido-4-imidazolecarboxamide <=> IMP. IMP + H2O <=> 1-(5'-Phosphoribosyl)-5-formamido-4-imidazolecarboxamide (R01127, EC 3.5.4.10). Catalysed by phosphoribosylaminoimidazolecarboxamide formyltransferase / IMP cyclohydrolase: RSal33209_0241.

Reaction sequence 2
(1) IMP => Xanthosine 5'-phosphate. IMP + NAD+ + H2O <=> Xanthosine 5'-phosphate + NADH + H+ (R01130, EC 1.1.1.205). Catalysed by IMP dehydrogenase: RSal33209_1764, RSal33209_1765.
(2) Xanthosine 5'-phosphate => GMP. ATP + Xanthosine 5'-phosphate + Ammonia <=> AMP + Diphosphate + GMP (R01230, EC 6.3.5.2). Catalysed by GMP synthase (glutamine-hydrolysing): RSal33209_1755. Alternatively: ATP + Xanthosine 5'-phosphate + L-Glutamine + H2O <=> AMP + Diphosphate + GMP + L-Glutamate (R01231, EC 6.3.5.2). Catalysed by GMP synthase (glutamine-hydrolysing): RSal33209_1755.
(3) GMP <=> GDP. ATP + GMP <=> ADP + GDP (R00332, EC 2.7.4.8). Catalysed by guanylate kinase: RSal33209_1959.
(4) GDP <=> GTP. ATP + GDP <=> ADP + GTP (R00330, EC 2.7.4.6). Catalysed by nucleoside-diphosphate kinase: RSal33209_3255.

Reaction sequence 3
(1) IMP => N6-(1,2-Dicarboxyethyl)-AMP. GTP + IMP + L-Aspartate <=> GDP + Orthophosphate + N6-(1,2-Dicarboxyethyl)-AMP (R01135, EC 6.3.4.4). Catalysed by adenylosuccinate synthase: RSal33209_3390.
(2) N6-(1,2-Dicarboxyethyl)-AMP => AMP. N6-(1,2-Dicarboxyethyl)-AMP <=> Fumarate + AMP (R01083, EC 4.3.2.2). Catalysed by adenylosuccinate lyase: RSal33209_0629.
(3) AMP <=> ADP. ATP + AMP <=> 2 ADP (R00127, EC 2.7.4.3). Catalysed by adenylate kinase: RSal33209_2143.
(4) ADP <=> ATP. ATP + NDP <=> ADP + Nucleoside triphosphate (R00331, EC 2.7.4.6). Catalysed by nucleoside-diphosphate kinase: RSal33209_3255.

Reaction sequence 4
(1) ADP => dADP. dADP + Thioredoxin disulfide + H2O <=> Thioredoxin + ADP (R02017, EC 1.17.4.1). Catalysed by ribonucleoside-diphosphate reductase alpha chain: RSal33209_3483; ribonucleoside-diphosphate reductase beta chain: RSal33209_3484.
(2) dADP <=> dATP. ATP + dADP <=> ADP + dATP (R01137, EC 2.7.4.6). Catalysed by nucleoside-diphosphate kinase: RSal33209_3255.
(3) New starting compound: GDP => dGDP. dGDP + Thioredoxin disulfide + H2O <=> GDP + Thioredoxin (R02019, EC 1.17.4.1). Catalysed by ribonucleoside-diphosphate reductase alpha chain: RSal33209_3483; ribonucleoside-diphosphate reductase beta chain: RSal33209_3484.
(4) dGDP <=> dGTP. ATP + dGDP <=> ADP + dGTP (R01857, EC 2.7.4.6). Catalysed by nucleoside-diphosphate kinase: RSal33209_3255.
(5) New starting compound: CDP => dCDP. dCDP + Thioredoxin disulfide + H2O <=> Thioredoxin + CDP (R02024, EC 1.17.4.1). Catalysed by ribonucleoside-diphosphate reductase alpha chain: RSal33209_3483; ribonucleoside-diphosphate reductase beta chain: RSal33209_3484.
(6) dCDP => dCTP. ATP + dCDP <=> ADP + dCTP (R02326, EC 2.7.4.6). Catalysed by nucleoside-diphosphate kinase: RSal33209_3255.
(7) New starting compound: UDP => dUDP. dUDP + Thioredoxin disulfide + H2O <=> Thioredoxin + UDP (R02018, EC 1.17.4.1). Catalysed by ribonucleoside-diphosphate reductase alpha chain: RSal33209_3483; ribonucleoside-diphosphate reductase beta chain: RSal33209_3484.
(8) dUDP => dUTP. ATP + dUDP <=> ADP + dUTP (R02331, EC 2.7.4.6). Catalysed by nucleoside-diphosphate kinase: RSal33209_3255.

Reaction sequence 5 (genes listed for only part of it)
(1) AMP => IMP. Reaction R00181. No gene is listed for this step.
(2) IMP => Inosine. IMP + H2O <=> Inosine + Orthophosphate (R01126, EC 3.1.3.5). Catalysed by 5'-nucleotidase: RSal33209_3402.
(3) From the substrate of step 1: AMP => Adenosine. AMP + H2O <=> Adenosine + Orthophosphate (R00183, EC 3.1.3.5). Catalysed by 5'-nucleotidase: RSal33209_3402.
(4) Adenosine => Inosine. Adenosine + H2O <=> Inosine + Ammonia (R01560, EC 3.5.4.4). Catalysed by adenosine deaminase: RSal33209_0327; purine-nucleoside/S-methyl-5'-thioadenosine phosphorylase / adenosine deaminase: RSal33209_2490.
(5) Inosine <=> Hypoxanthine. Inosine + Orthophosphate <=> Hypoxanthine + alpha-D-Ribose 1-phosphate (R01863, EC 2.4.2.1). Catalysed by purine-nucleoside phosphorylase: RSal33209_2964; purine-nucleoside/S-methyl-5'-thioadenosine phosphorylase / adenosine deaminase: RSal33209_2490.
(6) Hypoxanthine => Xanthine. Reaction R01768 or R01769. No gene is listed for this step.
(7) Xanthine => Urate. Reaction R02103 or R02107. No gene is listed for this step.

Reaction sequence 6 (genes listed for only part of it)
(1) GMP => Guanosine. GMP + H2O <=> Guanosine + Orthophosphate (R01227, EC 3.1.3.5). Catalysed by 5'-nucleotidase: RSal33209_3402.
(2) Guanosine <=> Guanine. Guanosine + Orthophosphate <=> Guanine + alpha-D-Ribose 1-phosphate (R02147, EC 2.4.2.1). Catalysed by purine-nucleoside phosphorylase: RSal33209_2964; purine-nucleoside/S-methyl-5'-thioadenosine phosphorylase / adenosine deaminase: RSal33209_2490.
(3) Guanine => Xanthine. Reaction R01676. No gene is listed for this step.
(4) Xanthine => Urate. Reaction R02103 or R02107. No gene is listed for this step.

Further reactions
  D-Ribose 5-phosphate => 5-Phospho-alpha-D-ribose 1-diphosphate. ATP + D-Ribose 5-phosphate <=> AMP + 5-Phospho-alpha-D-ribose 1-diphosphate (R01049, EC 2.7.6.1). Catalysed by ribose-phosphate pyrophosphokinase: RSal33209_2987.
  1-(5'-Phosphoribosyl)-5-amino-4-imidazolecarboxamide <=> 5-Amino-4-imidazolecarboxyamide. 1-(5'-Phosphoribosyl)-5-amino-4-imidazolecarboxamide + Diphosphate <=> 5-Amino-4-imidazolecarboxyamide + 5-Phospho-alpha-D-ribose 1-diphosphate (R04378, EC 2.4.2.7). Catalysed by adenine phosphoribosyltransferase: RSal33209_0800.
  Hypoxanthine => IMP. IMP + Diphosphate <=> Hypoxanthine + 5-Phospho-alpha-D-ribose 1-diphosphate (R01132, EC 2.4.2.8). Catalysed by hypoxanthine phosphoribosyltransferase: RSal33209_3219.
  Adenine <=> Deoxyadenosine. Deoxyadenosine + Orthophosphate <=> Adenine + 2-Deoxy-D-ribose 1-phosphate (R02557, EC 2.4.2.1). Catalysed by purine-nucleoside phosphorylase: RSal33209_2964.
  dAMP <=> dADP. ATP + dAMP <=> ADP + dADP (R01547, EC 2.7.4.3). Catalysed by adenylate kinase: RSal33209_2143.
  dAMP <=> Deoxyadenosine. dAMP + H2O <=> Deoxyadenosine + Orthophosphate (R02088, EC 3.1.3.5). Catalysed by 5'-nucleotidase: RSal33209_3402.
  Deoxyadenosine => Deoxyinosine. Deoxyadenosine + H2O <=> Deoxyinosine + Ammonia (R02556, EC 3.5.4.4). Catalysed by adenosine deaminase: RSal33209_0327.
  Deoxyinosine <=> Hypoxanthine. Deoxyinosine + Orthophosphate <=> Hypoxanthine + 2-Deoxy-D-ribose 1-phosphate (R02748, EC 2.4.2.1). Catalysed by purine-nucleoside phosphorylase: RSal33209_2964.
  AMP <=> Adenine. AMP + Diphosphate <=> Adenine + 5-Phospho-alpha-D-ribose 1-diphosphate (R00190, EC 2.4.2.7). Catalysed by adenine phosphoribosyltransferase: RSal33209_0800.
  Inosine => Hypoxanthine. Inosine + H2O <=> Hypoxanthine + D-Ribose (R01770, EC 3.2.2.1, 3.2.2.2). Catalysed by purine nucleosidase: RSal33209_0933; inosine/uridine nucleosidase: RSal33209_3202.
  Adenosine => Adenine. Adenosine + H2O <=> Adenine + D-Ribose (R01245, EC 3.2.2.1). Catalysed by purine nucleosidase: RSal33209_0933.
  Adenosine <=> Adenine. Adenosine + Orthophosphate <=> Adenine + alpha-D-Ribose 1-phosphate (R01561, EC 2.4.2.1). Catalysed by purine-nucleoside phosphorylase: RSal33209_2964; purine-nucleoside/S-methyl-5'-thioadenosine phosphorylase / adenosine deaminase: RSal33209_2490.
  Xanthine => Xanthosine 5'-phosphate. Xanthosine 5'-phosphate + Diphosphate <=> Xanthine + 5-Phospho-alpha-D-ribose 1-diphosphate (R02142, EC 2.4.2.8). Catalysed by hypoxanthine phosphoribosyltransferase: RSal33209_3219.
  Xanthosine 5'-phosphate => Xanthosine. Xanthosine 5'-phosphate + H2O <=> Xanthosine + Orthophosphate (R02719, EC 3.1.3.5). Catalysed by 5'-nucleotidase: RSal33209_3402.
  Xanthosine => Xanthine. Xanthosine + H2O <=> Xanthine + D-Ribose (R02143, EC 3.2.2.1). Catalysed by purine nucleosidase: RSal33209_0933.
  Xanthosine <=> Xanthine. Xanthosine + Orthophosphate <=> Xanthine + alpha-D-Ribose 1-phosphate (R02297, EC 2.4.2.1). Catalysed by purine-nucleoside phosphorylase: RSal33209_2964.
  ADP => P1,P4-Bis(5'-adenosyl)tetraphosphate. ADP + ATP <=> Orthophosphate + P1,P4-Bis(5'-adenosyl)tetraphosphate (R00126, EC 2.7.7.53). Catalysed by ATP adenylyltransferase: RSal33209_2011.
  ATP => 3',5'-Cyclic AMP. ATP <=> 3',5'-Cyclic AMP + Diphosphate (R00089, EC 4.6.1.1). Catalysed by adenylate cyclase: RSal33209_2948.
  3',5'-Cyclic AMP => AMP. 3',5'-Cyclic AMP + H2O <=> AMP (R00191, EC 3.1.4.53). Catalysed by 3',5'-cyclic-AMP phosphodiesterase: RSal33209_1528.
  GMP => IMP. IMP + Ammonia + NADP+ <=> GMP + NADPH + H+ (R01134, EC 1.7.1.7). Catalysed by GMP reductase: RSal33209_1394.
  Guanosine => Guanine. Guanosine + H2O <=> Guanine + D-Ribose (R01677, EC 3.2.2.1). Catalysed by purine nucleosidase: RSal33209_0933.
  Guanine => GMP. GMP + Diphosphate <=> Guanine + 5-Phospho-alpha-D-ribose 1-diphosphate (R01229, EC 2.4.2.8). Catalysed by hypoxanthine phosphoribosyltransferase: RSal33209_3219.
  dGTP => dGMP. dGTP + H2O <=> dGMP + Diphosphate (R01855, EC 3.6.1.-). Catalysed by XTP/dITP diphosphohydrolase: RSal33209_1474.
  dGMP <=> Deoxyguanosine. dGMP + H2O <=> Deoxyguanosine + Orthophosphate (R01968, EC 3.1.3.5). Catalysed by 5'-nucleotidase: RSal33209_3402.
  dGMP <=> dGDP. ATP + dGMP <=> ADP + dGDP (R02090, EC 2.7.4.8). Catalysed by guanylate kinase: RSal33209_1959.
  N6-Succino-2-amino-2'-deoxyadenylate => dZMP. N6-Succino-2-amino-2'-deoxyadenylate <=> dZMP + Fumarate (R12851, EC 4.3.2.2). Catalysed by adenylosuccinate lyase: RSal33209_0629.
  dZMP => dZDP. dZMP + ATP <=> dZDP + ADP (R12852, EC 2.7.4.8). Catalysed by guanylate kinase: RSal33209_1959.
  dZDP => dZTP. dZDP + ATP <=> dZTP + ADP (R12853, EC 2.7.4.6). Catalysed by nucleoside-diphosphate kinase: RSal33209_3255.
  Deoxyguanosine <=> Guanine. Deoxyguanosine + Orthophosphate <=> Guanine + 2-Deoxy-D-ribose 1-phosphate (R01969, EC 2.4.2.1). Catalysed by purine-nucleoside phosphorylase: RSal33209_2964.
  dGTP => Deoxyguanosine. dGTP + H2O <=> Deoxyguanosine + Triphosphate (R01856, EC 3.1.5.1). Catalysed by dGTPase: RSal33209_2907.
  GTP => Guanosine 3'-diphosphate 5'-triphosphate. ATP + GTP <=> AMP + Guanosine 3'-diphosphate 5'-triphosphate (R00429, EC 2.7.6.5). Catalysed by GTP diphosphokinase / guanosine-3',5'-bis(diphosphate) 3'-diphosphatase: RSal33209_1995.
  Guanosine 3'-diphosphate 5'-triphosphate <=> Guanosine 3',5'-bis(diphosphate). Guanosine 3'-diphosphate 5'-triphosphate + H2O <=> Guanosine 3',5'-bis(diphosphate) + Orthophosphate (R03409, EC 3.6.1.11, 3.6.1.40). Catalysed by exopolyphosphatase / guanosine-5'-triphosphate,3'-diphosphate pyrophosphatase: RSal33209_2729, RSal33209_0335.
  Guanosine 3',5'-bis(diphosphate) <=> GDP. Guanosine 3',5'-bis(diphosphate) + H2O <=> GDP + Diphosphate (R00336, EC 3.1.7.2). Catalysed by GTP diphosphokinase / guanosine-3',5'-bis(diphosphate) 3'-diphosphatase: RSal33209_1995.
  GTP => 3',5'-Cyclic GMP. GTP <=> 3',5'-Cyclic GMP + Diphosphate (R00434, EC 4.6.1.1). Catalysed by adenylate cyclase: RSal33209_2948.
  IDP <=> ITP. ATP + IDP <=> ADP + ITP (R00722, EC 2.7.4.6). Catalysed by nucleoside-diphosphate kinase: RSal33209_3255.
  ITP => IMP. ITP + H2O <=> IMP + Diphosphate (R00720, EC 3.6.1.66). Catalysed by XTP/dITP diphosphohydrolase: RSal33209_1474.
  XTP => Xanthosine 5'-phosphate. XTP + H2O <=> Xanthosine 5'-phosphate + Diphosphate (R02720, EC 3.6.1.66). Catalysed by XTP/dITP diphosphohydrolase: RSal33209_1474.
  dIDP <=> dITP. ATP + dIDP <=> ADP + dITP (R03530, EC 2.7.4.6). Catalysed by nucleoside-diphosphate kinase: RSal33209_3255.
  dITP => 2'-Deoxyinosine 5'-phosphate. dITP + H2O <=> 2'-Deoxyinosine 5'-phosphate + Diphosphate (R03531, EC 3.6.1.66). Catalysed by XTP/dITP diphosphohydrolase: RSal33209_1474.
  Sulfate => Adenylyl sulfate. ATP + Sulfate <=> Diphosphate + Adenylyl sulfate (R00529, EC 2.7.7.4). Catalysed by sulfate adenylyltransferase subunit 1: RSal33209_2616, RSal33209_2617; sulfate adenylyltransferase subunit 2: RSal33209_2618.
  Adenylyl sulfate => P1,P4-Bis(5'-adenosyl)tetraphosphate. Adenylyl sulfate + ATP <=> Sulfate + P1,P4-Bis(5'-adenosyl)tetraphosphate (R01618, EC 2.7.7.53). Catalysed by ATP adenylyltransferase: RSal33209_2011.

The pathway described above: Purine metabolism - Renibacterium salmoninarum
KEGG pathway rsa00230
Class: Metabolism > Nucleotide metabolism

Modules complete in this genome
  De novo purine biosynthesis, PRPP + glutamine => IMP (M00048)
  Adenine ribonucleotide biosynthesis, IMP => ADP,ATP (M00049)
  Guanine ribonucleotide biosynthesis, IMP => GDP,GTP (M00050)
  Deoxyribonucleotide biosynthesis, ADP/GDP/CDP/UDP => dATP/dGTP/dCTP/dUTP (M00053)
  PRPP biosynthesis, ribose-5P => PRPP (M00005)
